Organism: Streptomyces griseoruber. Proteins placed by automatic annotation (unreviewed entries).

Other members. Genes: AQJ64_09255 (A0A101T5S1), AQJ64_14855 (A0A124I3Q1)

Pathway: dTDP-L-rhamnose biosynthesis (carbohydrate biosynthesis) in Streptomyces griseoruber.
